Pathway: Protein processing in endoplasmic reticulum - Streptomyces hygroscopicus subsp. jinggangensis TL01
KEGG pathway sho04141
Organism: Streptomyces hygroscopicus subsp. jinggangensis TL01 (Prokaryotes > Bacteria > Actinomycetota > Streptomyces)
Derived from the reference map by orthology, which does not show that the pathway is active here.
Class: Genetic Information Processing > Folding, sorting and degradation

The endoplasmic reticulum (ER) is a subcellular organelle where proteins are folded with the help of lumenal chaperones. Newly synthesized peptides enter the ER via the sec61 pore and are glycosylated. Correctly folded proteins are packaged into transport vesicles that shuttle them to the Golgi complex. Misfolded proteins are retained within the ER lumen in complex with molecular chaperones. Proteins that are terminally misfolded bind to BiP and are directed toward degradation through the proteasome in a process called ER-associated degradation (ERAD). Accumulation of misfolded proteins in the ER causes ER stress and activates a signaling pathway called the unfolded protein response (UPR). In certain severe situations, however, the protective mechanisms activated by the UPR are not sufficient to restore normal ER function and cells die by apoptosis.

## Genes
SHJGH_6442: heat shock protein, Hsp90-family [K04079]
SHJGH_8154: heat shock protein Hsp90 [K04079]
SHJGH_4122: putative heat shock protein [K13993]
